# Protein homeostasis > protein quality control > ribosome-associated chaperone activities

Organism: Miscanthus sinensis
Source: MapMan bin assignment (PLAZA 5.0)

Protein homeostasis > protein quality control > ribosome-associated chaperone activities > NAC chaperone heterodimer (12):
Misin01G005300, Misin01G197200, Misin01G352200, Misin01G516300, Misin02G348600, Misin02G493300, Misin02G493900, Misin02G509700, Misin07G263400, Misin13G165500, Misin16G032400, MisinT524500

Protein homeostasis > protein quality control > ribosome-associated chaperone activities > co-chaperone (Jjj1) (2):
- Misin14G095600
- Misin15G115500

Protein homeostasis > protein quality control > ribosome-associated chaperone activities > co-chaperone (ZRF) (3):
Misin02G274400 Misin12G049800 Misin01G284400

Identifier: 19.1.2
Parent bin: Protein homeostasis > protein quality control
Child terms with annotated genes: Protein homeostasis > protein quality control > ribosome-associated chaperone activities > NAC chaperone heterodimer (12); Protein homeostasis > protein quality control > ribosome-associated chaperone activities > co-chaperone (Jjj1) (2); Protein homeostasis > protein quality control > ribosome-associated chaperone activities > co-chaperone (ZRF) (3)
